Inflorescence development

Organism: Arabidopsis thaliana
Source: Plant Reactome R-ATH-8934088; GO: inflorescence development (GO:0010229)

Inferred computationally, by protein orthology, from the curated rice pathway; names of forms and residue numbers follow that pathway's proteins.

Parent pathway: Reproductive structure development
Sub-pathways:
- Long day regulated expression of florigens
- Short day regulated expression of florigens
- Transition from vegetative to reproductive shoot apical meristem

Genes (sub-pathways included) (25): AT3G21330, ATX1, ATX2, CIPK3, CO, COL1, COL2, COP1, EMF2, GRF3, GRF5, GRF7, HD2C, HDA3, KIN10, KIN11, MBR2, PHYB, PHYD, RAP2.7, VEL1, VIN3, VRN2, VRN5, WDR5a